# Vesicle trafficking > exocytic trafficking > exocytosis regulation

Organism: Solanum tuberosum
Source: MapMan bin assignment (Mercator4 v7, UniTato)

Vesicle trafficking > exocytic trafficking > exocytosis regulation > Exocyst-associated SCD complex (4):
Soltu.DM.03G032640, Soltu.DM.03G034140, Soltu.DM.05G012740, Soltu.DM.10G007940

Vesicle trafficking > exocytic trafficking > exocytosis regulation > regulatory protein *(SCAMP) (6):
- Soltu.DM.02G018220
- Soltu.DM.07G019310
- Soltu.DM.08G021960
- Soltu.DM.10G004430
- Soltu.DM.10G005180
- Soltu.DM.12G028340

Vesicle trafficking > exocytic trafficking > exocytosis regulation > regulatory protein *(NERD1) (1):
Soltu.DM.02G024500

Identifier: 22.4.2
Parent bin: Vesicle trafficking > exocytic trafficking
Child terms with annotated genes: Vesicle trafficking > exocytic trafficking > exocytosis regulation > Exocyst-associated SCD complex (4); Vesicle trafficking > exocytic trafficking > exocytosis regulation > regulatory protein *(SCAMP) (6); Vesicle trafficking > exocytic trafficking > exocytosis regulation > regulatory protein *(NERD1) (1)
